Photosynthesis > photophosphorylation > photosystem I > LHC-I complex > component LHCa4
Aquilegia oxysepala, MapMan bin assignment (PLAZA 5.0)

Identifier: 1.1.4.1.4
Parent bin: Photosynthesis > photophosphorylation > photosystem I > LHC-I complex

Genes assigned to this bin (1):
- Aqoxy3G03433
